Fatty acid oxidation in Enterobacteriaceae bacterium 9 2 54FAA
Subsystem of AGORA2 Enterobacteriaceae bacterium 9 2 54FAA, a genome-scale metabolic model of Enterobacteriaceae bacterium 9 2 54FAA, version 2.01. It holds 11 reactions and 9 genes.

reaction | equation | compartment | EC | gene rule | PMID
ACACT2r: acetyl-CoA C-acyltransferase (butanoyl-CoA) (r) | Acetyl-CoA + Butanoyl-CoA ⇌ 3-Oxohexanoyl-CoA + CoA | cytosol | 2.3.1.16 | 469613.3.peg.1048 or 469613.3.peg.1048 or 469613.3.peg.236 or 469613.3.peg.236 or 469613.3.peg.3520 or 469613.3.peg.3520 or 469613.3.peg.4234 or 469613.3.peg.4234 | -
ACACT3r: acetyl-CoA C-acyltransferase (hexanoyl-CoA) (r) | Acetyl-CoA + Hexanoyl-CoA (n-C6:0CoA) ⇌ 3-Oxooctanoyl-CoA + CoA | cytosol | 2.3.1.16 | 469613.3.peg.1048 or 469613.3.peg.236 or 469613.3.peg.3520 or 469613.3.peg.4234 | -
ACACT4r: acetyl-CoA C-acyltransferase (octanoyl-CoA) (r) | Acetyl-CoA + Octanoyl-CoA (n-C8:0CoA) ⇌ 3-Oxodecanoyl-CoA + CoA | cytosol | 2.3.1.16 | 469613.3.peg.1048 or 469613.3.peg.236 or 469613.3.peg.3520 or 469613.3.peg.4234 | -
ACACT5r: acetyl-CoA C-acyltransferase (decanoyl-CoA) (r) | Acetyl-CoA + Decanoyl-CoA (n-C10:0CoA) ⇌ 3-Oxododecanoyl-CoA + CoA | cytosol | 2.3.1.16 | 469613.3.peg.1048 or 469613.3.peg.236 or 469613.3.peg.3520 or 469613.3.peg.4234 | -
ACACT6r: acetyl-CoA C-acyltransferase (dodecanoyl-CoA) (r) | Acetyl-CoA + Dodecanoyl-CoA (n-C12:0CoA) ⇌ 3-Oxotetradecanoyl-CoA + CoA | cytosol | 2.3.1.16 | 469613.3.peg.1048 or 469613.3.peg.236 or 469613.3.peg.3520 or 469613.3.peg.4234 | -
ACACT7r: acetyl-CoA C-acyltransferase (tetradecanoyl-CoA) (r) | Acetyl-CoA + Tetradecanoyl-CoA (n-C14:0CoA) ⇌ 3-oxopalmitoyl-CoA(4-) + CoA | cytosol | 2.3.1.16 | 469613.3.peg.1048 or 469613.3.peg.236 or 469613.3.peg.3520 or 469613.3.peg.4234 | -
ACCOAC: Acetyl Coenzyme A Carboxylase | Acetyl-CoA + ATP + Bicarbonate → ADP + H+ + Malonyl-CoA + phosphate | cytosol | 6.4.1.2 | 469613.3.peg.2290 | -
MCOATA: Malonyl Coenzyme A-Acp Transacylase | acyl carrier protein + Malonyl-CoA ⇌ CoA + Malonyl-[acyl-carrier protein] | cytosol | 2.3.1.85 | 469613.3.peg.2505 | -
ACOATA: Acetyl Coenzyme A Acp Transacylase | acyl carrier protein + Acetyl-CoA ⇌ Acetyl-ACP + CoA | cytosol | 2.3.1.38 | 469613.3.peg.2502 and 469613.3.peg.2506 | -
BBTCOAOX: Butyrobetainyl-CoA conversion to crotonobetainyl-CoA | gamma-butyrobetainyl-CoA + NAD+ ⇌ crotonobetainyl-CoA + H+ + NADH | cytosol | - | - | -
CRNCBCT: crotonobetainyl-CoA: carnitine CoA transferase | L-Carnitine + crotonobetainyl-CoA ⇌ L-Carnitinyl-CoA + crotonobetaine | cytosol | 2.8.3.21 | 469613.3.peg.3444 | -